A KEGG organism pathway
Organism: Rhodococcus sacchari (Prokaryotes > Bacteria > Actinomycetota > Rhodococcus)
The steps and any description are KEGG's general ones. This genome's genes are matched to them by orthology.
Only part of this genome's gene assignments is listed here.

## Reaction sequence 1
1. D-Glucose 1-phosphate => dTDP-glucose. dTTP + D-Glucose 1-phosphate <=> Diphosphate + dTDP-glucose (R02328, EC 2.7.7.24). Catalysed by glucose-1-phosphate thymidylyltransferase: rfbA (OED52_00990).
2. dTDP-glucose => dTDP-4-oxo-6-deoxy-D-glucose. dTDP-glucose <=> dTDP-4-oxo-6-deoxy-D-glucose + H2O (R06513, EC 4.2.1.46). Catalysed by dTDP-glucose 4,6-dehydratase: rfbB (OED52_00995).
3. dTDP-4-oxo-6-deoxy-D-glucose <=> dTDP-4-dehydro-beta-L-rhamnose (R06514, EC 5.1.3.13). Catalysed by dTDP-4-dehydrorhamnose 3,5-epimerase: rfbC (OED52_00985).
4. dTDP-4-dehydro-beta-L-rhamnose => dTDP-L-rhamnose. dTDP-L-rhamnose + NADP+ <=> dTDP-4-dehydro-beta-L-rhamnose + NADPH + H+ (R02777, EC 1.1.1.133). Catalysed by dTDP-4-dehydrorhamnose reductase: rfbD (OED52_14340).

## Further reactions
  N-Acetyl-alpha-D-glucosamine 1-phosphate => UDP-N-acetyl-alpha-D-glucosamine. UTP + N-Acetyl-alpha-D-glucosamine 1-phosphate <=> Diphosphate + UDP-N-acetyl-alpha-D-glucosamine (R00416, EC 2.7.7.23). Catalysed by bifunctional UDP-N-acetylglucosamine pyrophosphorylase / glucosamine-1-phosphate N-acetyltransferase: glmU (OED52_04860).

Name of this pathway: O-Antigen nucleotide sugar biosynthesis - Rhodococcus sacchari
KEGG pathway rsf00541
Class: Metabolism > Glycan biosynthesis and metabolism

## Modules complete in this genome
  dTDP-L-Rha biosynthesis, Glc-1P => dTDP-L-Rha (M00793)
